Organism: Thalassotalea algicola. Proteins placed by automatic annotation (unreviewed entries).

Sub-pathway: L-tryptophan from chorismate
Step 1 of 5: anthranilate synthase (EC 4.1.3.27). Genes: HII17_18210 (A0A7Y0Q9R7)
  chorismate + L-glutamine = anthranilate + pyruvate + L-glutamate + H(+) [RHEA:21732]
Step 2 of 5: anthranilate phosphoribosyltransferase (EC 2.4.2.18). Genes: trpD (HII17_18220, A0A7Y0LFV7)
  N-(5-phospho-beta-D-ribosyl)anthranilate + diphosphate = 5-phospho-alpha-D-ribose 1-diphosphate + anthranilate [RHEA:11768]
Step 4 of 5: indole-3-glycerol-phosphate synthase (EC 4.1.1.48); phosphoribosylanthranilate isomerase (EC 5.3.1.24). Genes: trpCF (HII17_18225, A0A7Y0LFP6)
  1-(2-carboxyphenylamino)-1-deoxy-D-ribulose 5-phosphate + H(+) = (1S,2R)-1-C-(indol-3-yl)glycerol 3-phosphate + CO2 + H2O [RHEA:23476]
  N-(5-phospho-beta-D-ribosyl)anthranilate = 1-(2-carboxyphenylamino)-1-deoxy-D-ribulose 5-phosphate [RHEA:21540]
Step 5 of 5: tryptophan synthase (EC 4.2.1.20). Genes: trpB (HII17_18230, A0A7Y0LFD2), trpA (HII17_18235, A0A7Y0LHR9)
  (1S,2R)-1-C-(indol-3-yl)glycerol 3-phosphate + L-serine = D-glyceraldehyde 3-phosphate + L-tryptophan + H2O [RHEA:10532]

Pathway: L-tryptophan biosynthesis (amino-acid biosynthesis) in Thalassotalea algicola.
